Carbon fixation in photosynthetic organisms in Kluyveromyces marxianus
Subsystem of kma (Kluyveromyces_marxianus-GEM), a genome-scale metabolic model of Kluyveromyces marxianus. It holds 3 reactions and 4 genes.

1. R01067 C3 (D-Fructose6-phosphate+D-Glyceraldehyde3-phosphate<=>D-Erythrose4-phosphate+D-Xylulose5-phosphate) (01595)
   D-fructose 6-phosphate + D-glyceraldehyde 3-phosphate <-> D-erythrose 4-phosphate + D-xylulose 5-phosphate  (cytoplasm)
   Genes: TKL1_KLMA_80302

2. R01829 C3 (Glyceronephosphate+D-Erythrose4-phosphate=>Sedoheptulose1,7-bisphosphate) (00270)
   D-erythrose 4-phosphate + dihydroxyacetone phosphate -> sedoheptulose 1,7-bisphosphate  (cytoplasm)
   Genes: FBA1_KLMA_40388

3. R01845 C3 (Sedoheptulose1,7-bisphosphate+H2O=>Sedoheptulose7-phosphate+Orthophosphate) (00487)
   H2O + sedoheptulose 1,7-bisphosphate -> phosphate + sedoheptulose 7-phosphate  (cytoplasm)
   Genes: FBP1_KLMA_60452 or SHB17_KLMA_60019